Organism: Miscanthus sinensis
Source: MapMan bin assignment (PLAZA 5.0)

Genes assigned to this bin (5):
Misin01G137300 Misin01G165600 Misin02G138300 Misin02G145100 Misin06G402300

MapMan bin: Cell cycle organisation > organellar DNA replication > single-stranded DNA (ssDNA) maintenance > ssDNA-binding protein (OSB)
Identifier: 13.5.5.2
Parent bin: Cell cycle organisation > organellar DNA replication > single-stranded DNA (ssDNA) maintenance
